L-leucine degradation I

Organism: Catharanthus roseus
Source: CroseusCyc enzyme list, placed on PMN pathways by enzyme name (computationally predicted pathway/genome database)

Identifier: LEU-DEG2-PWY
Pathway class: L-leucine Degradation
Evidence in the reference record: computational

Summary (from the reference record of this pathway):
In plants the branched-chain amino acids, leucine, isoleucine and valine, can be broken down. The end products of the catabolic pathways, acetyl-CoA, propionyl-CoA and acetoacetate, enter the TCA cycle to generate energy. The branched-chain amino acids promote their own degradations, but only during seed germination, senescence, or under sugar starvation. It suggests the degradation pathways provide alternative carbon sources for the plant during severe conditions. In addition, the branched-chain amino acids and their derived alpha-keto acids are cytotoxic. Thus the degradation pathways may be an important detoxification mechanism to prevent their build-up. Degradation of the three branched-chain amino acids shares the same enzymes for the initial steps. All the Arabidopsis enzymes for leucine degradation have been detected in mitochondria [PMID 14764908], suggesting a mitochondrial location of the pathway. A few later step enzymes for isoleucine and valine degradation were not detected in this organelle. Rather, they were found in peroxisomes. It is possible that the degradation of isoleucine and valine spans mitochondria and peroxisomes in Arabidopsis [PMID 14764908]. In some other plants including mung bean and sunflower, isolated peroxisomes can convert labeled branched-chain amino acids to propionyl- and acetyl-CoAs. It indicates peroxisomes could be the sole location of branched-chain amino acid degradation pathways in certain species [PMID 16666252, 16667190].

Steps:
1. L-leucine + 2-oxoglutarate <=> L-glutamate + 4-methyl-2-oxopentanoate (EC 2.6.1.6, 2.6.1.42; BRANCHED-CHAINAMINOTRANSFERLEU-RXN)
   enzyme: leucine transaminase, encoded by CRO_105741, CRO_126915, CRO_119626, CRO_128479, CRO_129937, CRO_129938
2. 4-methyl-2-oxopentanoate + coenzyme A + NAD+ => isovaleryl-CoA + CO2 + NADH (EC 1.2.1.25; 2KETO-4METHYL-PENTANOATE-DEHYDROG-RXN)
   no enzyme is linked to this step in the database
3. isovaleryl-CoA + an oxidized electron-transfer flavoprotein + H+ => 3-methylcrotonyl-CoA + a reduced electron-transfer flavoprotein (EC 1.3.8.4; RXN0-2301)
   enzyme: isovaleryl-CoA dehydrogenase, encoded by CRO_130790
4. 3-methylcrotonyl-CoA + hydrogen carbonate + ATP => 3-methylglutaconyl-CoA + ADP + phosphate + H+ (EC 6.4.1.4; METHYLCROTONYL-COA-CARBOXYLASE-RXN)
   enzyme: 3-methylcrotonyl-CoA carboxylase, encoded by CRO_110890, CRO_116055
5. H2O + 3-methylglutaconyl-CoA => (S)-3-hydroxy-3-methylglutaryl-CoA (EC 4.2.1.18; METHYLGLUTACONYL-COA-HYDRATASE-RXN)
   enzyme: methylglutaconyl-CoA hydratase, encoded by CRO_131854
6. (S)-3-hydroxy-3-methylglutaryl-CoA => acetoacetate + acetyl-CoA (EC 4.1.3.4; HYDROXYMETHYLGLUTARYL-COA-LYASE-RXN)
   enzyme: hydroxymethylglutaryl-CoA lyase, encoded by CRO_125190, CRO_136688

Genes (12): CRO_105741, CRO_126915, CRO_119626, CRO_128479, CRO_129937, CRO_129938, CRO_130790, CRO_110890, CRO_116055, CRO_131854, CRO_125190, CRO_136688
